Siroheme biosynthesis in Nitrosococcus halophilus Nc 4

Class: Porphyrin-containing compound metabolism. Proteins placed by automatic annotation (unreviewed entries).

Sub-pathway: precorrin-2 from uroporphyrinogen III
Step 1 of 1: uroporphyrinogen-III C-methyltransferase (EC 2.1.1.107); sirohydrochlorin ferrochelatase (EC 4.99.1.4); precorrin-2 dehydrogenase (EC 1.3.1.76). Genes: cysG (Nhal_2685, D5BX78)
  uroporphyrinogen III + 2 S-adenosyl-L-methionine = precorrin-2 + 2 S-adenosyl-L-homocysteine + H(+) [RHEA:32459]
  siroheme + 2 H(+) = sirohydrochlorin + Fe(2+) [RHEA:24360]
  precorrin-2 + NAD(+) = sirohydrochlorin + NADH + 2 H(+) [RHEA:15613]
